A KEGG organism pathway
Organism: Nocardia yamanashiensis (Prokaryotes > Bacteria > Actinomycetota > Nocardia)
Genes are placed on KEGG's reference pathway by orthology. The organism may not use every step.

[Reaction sequence 1]
(1) D-Glucose 1-phosphate => dTDP-glucose. dTTP + D-Glucose 1-phosphate <=> Diphosphate + dTDP-glucose (R02328, EC 2.7.7.24). Catalysed by glucose-1-phosphate thymidylyltransferase: rfbA (LTV02_30635).
(2) dTDP-glucose => dTDP-4-oxo-6-deoxy-D-glucose. dTDP-glucose <=> dTDP-4-oxo-6-deoxy-D-glucose + H2O (R06513, EC 4.2.1.46). Catalysed by dTDP-glucose 4,6-dehydratase: rfbB (LTV02_30620).
(3) dTDP-4-oxo-6-deoxy-D-glucose <=> dTDP-4-dehydro-beta-L-rhamnose (R06514, EC 5.1.3.13). Catalysed by dTDP-4-dehydrorhamnose 3,5-epimerase: rfbC (LTV02_14435), LTV02_30640.
(4) dTDP-4-dehydro-beta-L-rhamnose => dTDP-L-rhamnose. dTDP-L-rhamnose + NADP+ <=> dTDP-4-dehydro-beta-L-rhamnose + NADPH + H+ (R02777, EC 1.1.1.133). Catalysed by dTDP-4-dehydrorhamnose reductase: rfbD (LTV02_20740).

[Further reactions]
* UDP-glucose => UDP-glucuronate. UDP-glucose + H2O + 2 NAD+ <=> UDP-glucuronate + 2 NADH + 2 H+ (R00286, EC 1.1.1.22). Catalysed by UDPglucose 6-dehydrogenase: LTV02_28995.
* D-Glucose 1-phosphate <=> CDP-glucose. CTP + D-Glucose 1-phosphate <=> Diphosphate + CDP-glucose (R00956, EC 2.7.7.33). Catalysed by glucose-1-phosphate cytidylyltransferase: LTV02_14420.
* dTDP-4-oxo-6-deoxy-D-glucose => dTDP-4-amino-4,6-dideoxy-D-galactose. dTDP-4-amino-4,6-dideoxy-D-galactose + 2-Oxoglutarate <=> dTDP-4-oxo-6-deoxy-D-glucose + L-Glutamate (R04438, EC 2.6.1.59). Catalysed by dTDP-4-amino-4,6-dideoxygalactose transaminase: rffA (LTV02_35930).
* D-Glucose 1-phosphate <=> UDP-glucose. UTP + D-Glucose 1-phosphate <=> Diphosphate + UDP-glucose (R00289, EC 2.7.7.9). Catalysed by UTP--glucose-1-phosphate uridylyltransferase: LTV02_34620, LTV02_23145.
* N-Acetyl-alpha-D-glucosamine 1-phosphate => UDP-N-acetyl-alpha-D-glucosamine. UTP + N-Acetyl-alpha-D-glucosamine 1-phosphate <=> Diphosphate + UDP-N-acetyl-alpha-D-glucosamine (R00416, EC 2.7.7.23). Catalysed by bifunctional UDP-N-acetylglucosamine pyrophosphorylase / glucosamine-1-phosphate N-acetyltransferase: glmU (LTV02_22505).

[Other genes on the map]
* galE (LTV02_03635): UDP-glucose 4-epimerase GalE [K01784; EC 5.1.3.2]
* LTV02_19870: NAD-dependent epimerase/dehydratase family protein [K01784; EC 5.1.3.2]
* LTV02_24650: NAD-dependent epimerase/dehydratase family protein [K01784; EC 5.1.3.2]
* glf (LTV02_30865): UDP-galactopyranose mutase [K01854; EC 5.4.99.9]
* manA (LTV02_20700): mannose-6-phosphate isomerase, class I [K01809; EC 5.3.1.8]
* LTV02_20690: phosphomannomutase/phosphoglucomutase [K01840; EC 5.4.2.8]
* LTV02_25975: phospho-sugar mutase [K01840; EC 5.4.2.8]

[Compounds on the reference map, across all species]
UDP-glucose; UDP-N-acetyl-alpha-D-glucosamine; UDP-alpha-D-galactose; D-Fructose 6-phosphate; GDP-mannose; D-Glucose 1-phosphate; CMP-N-acetylneuraminate; UDP-glucuronate; UDP-N-acetyl-D-galactosamine; N-Acetylneuraminate; D-Mannose 6-phosphate; GDP-L-fucose; CDP-glucose; UDP-D-galacturonate; D-Mannose 1-phosphate; N-Acetyl-D-mannosamine; dTDP-4-dehydro-beta-L-rhamnose; dTDP-glucose; UDP-N-acetyl-D-mannosamine; CDP-4-dehydro-6-deoxy-D-glucose; GDP-4-dehydro-6-deoxy-D-mannose; CDP-abequose; UDP-L-iduronate; GDP-6-deoxy-D-talose; GDP-6-deoxy-D-mannose; dTDP-6-deoxy-beta-L-talose; dTDP-L-rhamnose; CDP-3,6-dideoxy-D-glucose; CDP-3,6-dideoxy-D-mannose; UDP-alpha-D-galactofuranose; dTDP-4-amino-4,6-dideoxy-D-glucose; CDP-4-dehydro-3,6-dideoxy-D-glucose; dTDP-4-amino-4,6-dideoxy-D-galactose; N-Acetyl-alpha-D-glucosamine 1-phosphate; UDP-N-acetyl-2-amino-2-deoxy-D-glucuronate; UDP-2-acetamido-4-dehydro-2,6-dideoxyglucose; UDP-2-acetamido-4-amino-2,4,6-trideoxy-alpha-D-glucose; dTDP-4-acetamido-4,6-dideoxy-D-glucose; UDP-N-acetyl-D-mannosaminouronate; dTDP-D-fucose; dTDP-4-oxo-6-deoxy-D-glucose; dTDP-3-oxo-6-deoxy-D-glucose; dTDP-3-amino-3,6-dideoxy-D-glucose; UDP-N-acetyl-D-galactosaminuronic acid; CDP-4-dehydro-3,6-dideoxy-D-glucose epimer; CDP-ascarylose; UDP-2,3-diacetamido-2,3-dideoxy-alpha-D-glucuronate; UDP-2,3-diacetamido-2,3-dideoxy-alpha-D-mannuronate; UDP-2-acetamido-2,6-dideoxy-beta-L-arabino-hexos-4-ulose; dTDP-3-amino-3,6-dideoxy-alpha-D-galactopyranose; dTDP-3-dehydro-6-deoxy-alpha-D-galactopyranose; UDP-4-amino-4,6-dideoxy-N-acetyl-beta-L-altrosamine; UDP-2,4-bis(acetamido)-2,4,6-trideoxy-beta-L-altropyranose; 2,4-Bis(acetamido)-2,4,6-trideoxy-beta-L-altropyranose; Pseudaminic acid; CMP-pseudaminic acid; dTDP-3-acetamido-3,6-dideoxy-alpha-D-galactopyranose; UDP-2-acetamido-3-amino-2,3-dideoxy-alpha-D-glucuronate; UDP-2-acetamido-2-deoxy-alpha-D-ribo-hex-3-uluronate; dTDP-4-acetamido-4,6-dideoxy-alpha-D-galactose; GDP-4-dehydro-3,6-dideoxy-alpha-D-mannose; GDP-beta-L-colitose; GDP-4-amino-4,6-dideoxy-alpha-D-mannose; GDP-4-acetamido-4,6-dideoxy-alpha-D-mannose; dTDP-alpha-D-fucofuranose; UDP-2-acetamido-2,6-dideoxy-beta-L-talose; UDP-2-acetamido-2,6-dideoxy-beta-L-lyxo-4-hexulose; UDP-N-acetyl-beta-L-fucosamine; UDP-2-acetamido-2-deoxy-alpha-D-galacturonamide; UDP-2,3-dideoxy-2-acetamido-3-acetamidino-alpha-D-mannuronic acid; UDP-2-acetamido-4-(D-alanylamino)-2,4,6-trideoxy-alpha-D-glucopyranose; UDP-2-acetamido-4-(D-alanylamino)-2,4,6-trideoxy-alpha-D-mannopyranose; 2-Acetamido-4-(D-alanylamino)-2,4,6-trideoxy-D-mannopyranose; 5-N-Acetyl-7-N-(D-alanyl)-legionaminic acid; CMP-5-N-acetyl-7-N-(D-alanyl)-legionaminic acid; UDP-2,4-diacetamido-2,4,6-trideoxy-beta-L-idose; UDP-2,4-diacetamido-2,4,6-trideoxy-beta-L-gulose; 2,4-Diacetamido-2,4,6-trideoxy-beta-L-gulose; 5,7-Diacetamido-3,5,7,9-tetradeoxy-L-glycero-D-galacto-non-2-ulosonic acid; CMP-5,7-diacetamido-3,5,7,9-tetradeoxy-L-glycero-D-galacto-non-2-ulosonic acid; dTDP-3-acetamido-3,6-dideoxy-alpha-D-glucose; UDP-2-acetamido-2,6-dideoxy-beta-L-mannose; UDP-2-acetamido-2,6-dideoxy-beta-L-glucose; UDP-2-acetamido-2,6-dideoxy-alpha-D-galactose; UDP-2-acetamido-2,6-dideoxy-alpha-D-glucose; UDP-2,6-dideoxy-2-acetamidino-beta-L-galactose; UDP-4-amino-4,6-dideoxy-N-acetyl-beta-L-idosamine; GDP-N-formyl-alpha-D-perosamine; UDP-2-acetamido-4-amino-2,4,6-trideoxy-D-galactose; UDP-2-acetamido-2-deoxy-L-altruronic acid

This pathway is O-Antigen nucleotide sugar biosynthesis - Nocardia yamanashiensis.
KEGG pathway nya00541
Class: Metabolism > Glycan biosynthesis and metabolism

The O-antigen is a repetitive glycan polymer with a repeat unit of two to six sugar residues, and comprises the outermost and immunogenic domain of the lipopolysaccharide (map00540). Most of the sugar residues are derived from nucleotide sugars and the genes for their biosynthesis seem to be well conserved among Gram-negative bacterial species. They include UDP-sugars synthesized from Glc-1P via UDP-Glc or from GlcNAc-1P via UDP-GlcNAc, GDP-sugars synthesized from Fru-6P via GDP-Man, and dTDP-sugars and CDP-sugars synthesized from Glc-1P via dTDP-Glc and CDP-Glc, respectively. CMP-sugars are also synthesized from UDP-GlcNAc. The O-antigen nucleotide sugar biosynthesis genes often form gene clusters with glycosyltransferase genes and other processing genes such as for translocation and polymerization.

[Modules complete in this genome]
* dTDP-L-Rha biosynthesis, Glc-1P => dTDP-L-Rha (M00793)

[Related pathways]
* Amino sugar and nucleotide sugar metabolism
